UDP-N-acetyl-alpha-D-glucosamine biosynthesis in Anaplasma centrale str. Israel

Class: Nucleotide-sugar biosynthesis. Proteins placed by automatic annotation (unreviewed entries).

Sub-pathway: UDP-N-acetyl-alpha-D-glucosamine from N-acetyl-alpha-D-glucosamine 1-phosphate
Step 1 of 1: UDP-N-acetylglucosamine diphosphorylase (EC 2.7.7.23); glucosamine-1-phosphate N-acetyltransferase (EC 2.3.1.157). Genes: glmU (ACIS_00037, D1AT76)
  N-acetyl-alpha-D-glucosamine 1-phosphate + UTP + H(+) = UDP-N-acetyl-alpha-D-glucosamine + diphosphate [RHEA:13509]
  alpha-D-glucosamine 1-phosphate + acetyl-CoA = N-acetyl-alpha-D-glucosamine 1-phosphate + CoA + H(+) [RHEA:13725]
